Organism: Bradyrhizobium stylosanthis. Proteins placed by automatic annotation (unreviewed entries).

Sub-pathway: (R)-pantoate from 3-methyl-2-oxobutanoate
Step 1 of 2: 3-methyl-2-oxobutanoate hydroxymethyltransferase (EC 2.1.2.11). Genes: panB (FBZ96_102770, A0A560E4L0)
  (6R)-5,10-methylene-5,6,7,8-tetrahydrofolate + 3-methyl-2-oxobutanoate + H2O = 2-dehydropantoate + (6S)-5,6,7,8-tetrahydrofolate [RHEA:11824]
Step 2 of 2: 2-dehydropantoate 2-reductase (EC 1.1.1.169). Genes: FBZ96_107443 (A0A560DGM1), FBZ96_107465 (A0A560DGM9), FBZ96_104336 (A0A560DQL0), FBZ96_10283 (A0A560E2J5), FBZ96_1021245 (A0A560E5V6), FBZ96_1011096 (A0A560ED27)
  (R)-pantoate + NADP(+) = 2-dehydropantoate + NADPH + H(+) [RHEA:16233]

Sub-pathway: beta-alanine from L-aspartate
Step 1 of 1: aspartate 1-decarboxylase (EC 4.1.1.11). Genes: panD (FBZ96_11234, A0A560D4J5)
  L-aspartate + H(+) = beta-alanine + CO2 [RHEA:19497]

Sub-pathway: (R)-pantothenate from (R)-pantoate and beta-alanine
Step 1 of 1: pantoate--beta-alanine ligase (AMP-forming) (EC 6.3.2.1). Genes: panC (FBZ96_106538, A0A560DK79)
  (R)-pantoate + beta-alanine + ATP = (R)-pantothenate + AMP + diphosphate + H(+) [RHEA:10912]

Pathway: (R)-pantothenate biosynthesis (cofactor biosynthesis) in Bradyrhizobium stylosanthis.
